Organism: Origma solitaria. Proteins placed by automatic annotation (unreviewed entries).

Other members. Genes: Gk_0 (ORISOL_R12035, A0A7K6DHE3), Gk_1 (ORISOL_R06779, A0A7K6DXD9)

Pathway: glycerol degradation via glycerol kinase pathway (polyol metabolism) in Origma solitaria.
